Organism: Paenibacillus validus. Proteins placed by automatic annotation (unreviewed entries).

Sub-pathway: GDP-L-fucose from GDP-alpha-D-mannose
Step 2 of 2: GDP-L-fucose synthase (EC 1.1.1.271). Genes: fcl (GNP93_25400, A0A7X2ZGJ8)
  GDP-beta-L-fucose + NADP(+) = GDP-4-dehydro-alpha-D-rhamnose + NADPH + H(+) [RHEA:18885]

Pathway: GDP-L-fucose biosynthesis via de novo pathway (nucleotide-sugar biosynthesis) in Paenibacillus validus.
